A KEGG organism pathway
Organism: Anoxybacillus flavithermus (Prokaryotes > Bacteria > Bacilli > Anoxybacillus)
Projected from a reference pathway through KEGG orthologs, so not all of it need apply to this organism.

Reaction sequence 1
1. L-Aspartate => 4-Phospho-L-aspartate. ATP + L-Aspartate <=> ADP + 4-Phospho-L-aspartate (R00480, EC 2.7.2.4). Catalysed by aspartate kinase: dapG (Aflv_1682), Aflv_2648.
2. 4-Phospho-L-aspartate => L-Aspartate 4-semialdehyde. L-Aspartate 4-semialdehyde + Orthophosphate + NADP+ <=> 4-Phospho-L-aspartate + NADPH + H+ (R02291, EC 1.2.1.11). Catalysed by aspartate-semialdehyde dehydrogenase: asd (Aflv_1683).
3. L-Aspartate 4-semialdehyde => (2S,4S)-4-Hydroxy-2,3,4,5-tetrahydrodipicolinate. L-Aspartate 4-semialdehyde + Pyruvate <=> (2S,4S)-4-Hydroxy-2,3,4,5-tetrahydrodipicolinate + H2O (R10147, EC 4.3.3.7). Catalysed by 4-hydroxy-tetrahydrodipicolinate synthase: dapA (Aflv_1681).
4. (2S,4S)-4-Hydroxy-2,3,4,5-tetrahydrodipicolinate => 2,3,4,5-Tetrahydrodipicolinate. 2,3,4,5-Tetrahydrodipicolinate + NAD+ + H2O <=> (2S,4S)-4-Hydroxy-2,3,4,5-tetrahydrodipicolinate + NADH + H+ (R04198, EC 1.17.1.8). Catalysed by 4-hydroxy-tetrahydrodipicolinate reductase: dapB (Aflv_1120). Alternatively: 2,3,4,5-Tetrahydrodipicolinate + NADP+ + H2O <=> (2S,4S)-4-Hydroxy-2,3,4,5-tetrahydrodipicolinate + NADPH + H+ (R04199, EC 1.17.1.8). Catalysed by 4-hydroxy-tetrahydrodipicolinate reductase: dapB.
5. 2,3,4,5-Tetrahydrodipicolinate => N-Acetyl-L-2-amino-6-oxopimelate. 2,3,4,5-Tetrahydrodipicolinate + Acetyl-CoA + H2O <=> N-Acetyl-L-2-amino-6-oxopimelate + CoA (R04364, EC 2.3.1.89). Catalysed by tetrahydrodipicolinate N-acetyltransferase: Aflv_1904.
6. N-Acetyl-L-2-amino-6-oxopimelate => N6-Acetyl-LL-2,6-diaminoheptanedioate. N6-Acetyl-LL-2,6-diaminoheptanedioate + 2-Oxoglutarate <=> N-Acetyl-L-2-amino-6-oxopimelate + L-Glutamate (R04467, EC 2.6.1.-). Catalysed by aminotransferase: patA (Aflv_1933).
7. N6-Acetyl-LL-2,6-diaminoheptanedioate <=> LL-2,6-Diaminoheptanedioate. N6-Acetyl-LL-2,6-diaminoheptanedioate + H2O <=> Acetate + LL-2,6-Diaminoheptanedioate (R02733, EC 3.5.1.47). Catalysed by N-acetyldiaminopimelate deacetylase: Aflv_1903.
8. LL-2,6-Diaminoheptanedioate <=> meso-2,6-Diaminoheptanedioate (R02735, EC 5.1.1.7). Catalysed by diaminopimelate epimerase: dapF (Aflv_2406).
9. meso-2,6-Diaminoheptanedioate => L-Lysine. meso-2,6-Diaminoheptanedioate <=> L-Lysine + CO2 (R00451, EC 4.1.1.20). Catalysed by diaminopimelate decarboxylase: lysA (Aflv_1012).

Reaction sequence 2 (genes listed for only part of it)
1. L-Aspartate => 4-Phospho-L-aspartate. Reaction R00480 (dapG, Aflv_2648), as in step 1 of reaction sequence 1.
2. 4-Phospho-L-aspartate => L-Aspartate 4-semialdehyde. Reaction R02291 (asd), as in step 2 of reaction sequence 1.
3. L-Aspartate 4-semialdehyde => (2S,4S)-4-Hydroxy-2,3,4,5-tetrahydrodipicolinate. Reaction R10147 (dapA), as in step 3 of reaction sequence 1.
4. (2S,4S)-4-Hydroxy-2,3,4,5-tetrahydrodipicolinate => 2,3,4,5-Tetrahydrodipicolinate. Reaction R04198 (dapB), as in step 4 of reaction sequence 1. Alternatively: Reaction R04199 (dapB), as in step 4 of reaction sequence 1.
5. 2,3,4,5-Tetrahydrodipicolinate => N-Succinyl-2-L-amino-6-oxoheptanedioate. Reaction R04365. No gene is listed for this step.
6. N-Succinyl-2-L-amino-6-oxoheptanedioate <=> N-Succinyl-LL-2,6-diaminoheptanedioate. N-Succinyl-LL-2,6-diaminoheptanedioate + 2-Oxoglutarate <=> N-Succinyl-2-L-amino-6-oxoheptanedioate + L-Glutamate (R04475, EC 2.6.1.17). Catalysed by acetylornithine/N-succinyldiaminopimelate aminotransferase: argD (Aflv_2149).
7. N-Succinyl-LL-2,6-diaminoheptanedioate => LL-2,6-Diaminoheptanedioate. N-Succinyl-LL-2,6-diaminoheptanedioate + H2O <=> Succinate + LL-2,6-Diaminoheptanedioate (R02734, EC 3.5.1.18). Catalysed by succinyl-diaminopimelate desuccinylase: Aflv_0432.
8. LL-2,6-Diaminoheptanedioate <=> meso-2,6-Diaminoheptanedioate. Reaction R02735 (dapF), as in step 8 of reaction sequence 1.
9. meso-2,6-Diaminoheptanedioate => L-Lysine. Reaction R00451 (lysA), as in step 9 of reaction sequence 1.

Further reactions
- meso-2,6-Diaminoheptanedioate => UDP-N-acetylmuramoyl-L-alanyl-gamma-D-glutamyl-meso-2,6-diaminopimelate. ATP + UDP-N-acetylmuramoyl-L-alanyl-D-glutamate + meso-2,6-Diaminoheptanedioate <=> ADP + Orthophosphate + UDP-N-acetylmuramoyl-L-alanyl-gamma-D-glutamyl-meso-2,6-diaminopimelate (R02788, EC 6.3.2.13). Catalysed by UDP-N-acetylmuramoyl-L-alanyl-D-glutamate--2,6-diaminopimelate ligase: murE (Aflv_1834).
- UDP-N-acetylmuramoyl-L-alanyl-gamma-D-glutamyl-meso-2,6-diaminopimelate => UDP-N-acetylmuramoyl-L-alanyl-D-glutamyl-6-carboxy-L-lysyl-D-alanyl-D-alanine. ATP + UDP-N-acetylmuramoyl-L-alanyl-gamma-D-glutamyl-meso-2,6-diaminopimelate + D-Alanyl-D-alanine <=> ADP + Orthophosphate + UDP-N-acetylmuramoyl-L-alanyl-D-glutamyl-6-carboxy-L-lysyl-D-alanyl-D-alanine (R04617, EC 6.3.2.10). Catalysed by UDP-N-acetylmuramoyl-tripeptide--D-alanyl-D-alanine ligase: murF (Aflv_0193).
- L-Homoserine <=> L-Aspartate 4-semialdehyde. L-Homoserine + NAD+ <=> L-Aspartate 4-semialdehyde + NADH + H+ (R01773, EC 1.1.1.3). Catalysed by homoserine dehydrogenase: hom (Aflv_2414).
- L-Homoserine <=> L-Aspartate 4-semialdehyde. L-Homoserine + NADP+ <=> L-Aspartate 4-semialdehyde + NADPH + H+ (R01775, EC 1.1.1.3). Catalysed by homoserine dehydrogenase: hom.

The pathway described above: Lysine biosynthesis - Anoxybacillus flavithermus
KEGG pathway afl00300
Class: Metabolism > Amino acid metabolism

Modules complete in this genome
- Lysine biosynthesis, acetyl-DAP pathway, aspartate => lysine (M00525)
